XMP biosynthesis via de novo pathway in Desulfurella multipotens

Class: Purine metabolism. Proteins placed by automatic annotation (unreviewed entries).

Sub-pathway: XMP from IMP
Step 1 of 1: IMP dehydrogenase (EC 1.1.1.205). Genes: guaB (SAMN05660835_01343, A0A1G6PDR0)
  IMP + NAD(+) + H2O = XMP + NADH + H(+) [RHEA:11708]
